AMP biosynthesis via de novo pathway in Carlito syrichta

Class: Purine metabolism. Proteins placed by automatic annotation (unreviewed entries).

Sub-pathway: AMP from IMP
Step 1 of 2: adenylosuccinate synthase (EC 6.3.4.4). Genes: ADSSL1 (A0A1U7T745), ADSS (A0A1U7U546)
  IMP + L-aspartate + GTP = N(6)-(1,2-dicarboxyethyl)-AMP + GDP + phosphate + 2 H(+) [RHEA:15753]
Step 2 of 2: adenylosuccinate lyase (EC 4.3.2.2). Genes: ADSL (A0A1U7UJ91)
  N(6)-(1,2-dicarboxyethyl)-AMP = fumarate + AMP [RHEA:16853]
  (2S)-2-[5-amino-1-(5-phospho-beta-D-ribosyl)imidazole-4-carboxamido]succinate = 5-amino-1-(5-phospho-beta-D-ribosyl)imidazole-4-carboxamide + fumarate [RHEA:23920]
Step 2 of 2: adenylosuccinate lyase (EC 4.3.2.2). Genes: ADSL (A0A3Q0DIJ1)
  (2S)-2-[5-amino-1-(5-phospho-beta-D-ribosyl)imidazole-4-carboxamido]succinate = 5-amino-1-(5-phospho-beta-D-ribosyl)imidazole-4-carboxamide + fumarate [RHEA:23920]
  N(6)-(1,2-dicarboxyethyl)-AMP = fumarate + AMP [RHEA:16853]
